A KEGG organism pathway
Organism: Chryseobacterium salivictor (Prokaryotes > Bacteria > Bacteroidota > Chryseobacterium)
Derived from the reference map by orthology, which does not show that the pathway is active here.
Only part of this genome's gene assignments is listed here.

Reactions
- UDP-N-acetyl-alpha-D-glucosamine => UDP-N-acetyl-3-(1-carboxyvinyl)-D-glucosamine. Phosphoenolpyruvate + UDP-N-acetyl-alpha-D-glucosamine <=> UDP-N-acetyl-3-(1-carboxyvinyl)-D-glucosamine + Orthophosphate (R00660, EC 2.5.1.7). Catalysed by UDP-N-acetylglucosamine 1-carboxyvinyltransferase: murA (NBC122_01878).
- UDP-N-acetyl-3-(1-carboxyvinyl)-D-glucosamine => UDP-N-acetylmuramate. UDP-N-acetylmuramate + NAD+ <=> UDP-N-acetyl-3-(1-carboxyvinyl)-D-glucosamine + NADH + H+ (R03191, EC 1.3.1.98). Catalysed by UDP-N-acetylmuramate dehydrogenase: murB (NBC122_01325).
- UDP-N-acetylmuramate => UDP-N-acetylmuramoyl-L-alanine. ATP + UDP-N-acetylmuramate + L-Alanine <=> ADP + Orthophosphate + UDP-N-acetylmuramoyl-L-alanine (R03193, EC 6.3.2.8). Catalysed by UDP-N-acetylmuramate--alanine ligase: murC_1 (NBC122_00931), murC_2 (NBC122_00980).
- UDP-N-acetylmuramoyl-L-alanine => UDP-N-acetylmuramoyl-L-alanyl-D-glutamate. ATP + UDP-N-acetylmuramoyl-L-alanine + D-Glutamate <=> ADP + Orthophosphate + UDP-N-acetylmuramoyl-L-alanyl-D-glutamate (R02783, EC 6.3.2.9). Catalysed by UDP-N-acetylmuramoylalanine--D-glutamate ligase: murD (NBC122_00983).
- UDP-N-acetylmuramoyl-L-alanyl-gamma-D-glutamyl-L-lysine + D-Alanyl-D-alanine => UDPMurNAc(oyl-L-Ala-D-gamma-Glu-L-Lys-D-Ala-D-Ala). ATP + UDP-N-acetylmuramoyl-L-alanyl-gamma-D-glutamyl-L-lysine + D-Alanyl-D-alanine <=> ADP + Orthophosphate + UDPMurNAc(oyl-L-Ala-D-gamma-Glu-L-Lys-D-Ala-D-Ala) (R04573, EC 6.3.2.10). Catalysed by Alr-MurF fusion protein: alr1 (NBC122_00928); UDP-N-acetylmuramoyl-tripeptide--D-alanyl-D-alanine ligase: murF (NBC122_01886).
- UDPMurNAc(oyl-L-Ala-D-gamma-Glu-L-Lys-D-Ala-D-Ala) + di-trans,poly-cis-Undecaprenyl phosphate => MurAc(oyl-L-Ala-D-gamma-Glu-L-Lys-D-Ala-D-Ala)-diphospho-undecaprenol. UDPMurNAc(oyl-L-Ala-D-gamma-Glu-L-Lys-D-Ala-D-Ala) + di-trans,poly-cis-Undecaprenyl phosphate <=> UMP + MurAc(oyl-L-Ala-D-gamma-Glu-L-Lys-D-Ala-D-Ala)-diphospho-undecaprenol (R05629, EC 2.7.8.13). Catalysed by phospho-N-acetylmuramoyl-pentapeptide-transferase: mraY (NBC122_00984).
- MurAc(oyl-L-Ala-D-gamma-Glu-L-Lys-D-Ala-D-Ala)-diphospho-undecaprenol => Undecaprenyl-diphospho-N-acetylmuramoyl-(N-acetylglucosamine)-L-alanyl-gamma-D-glutamyl-L-lysyl-D-alanyl-D-alanine. MurAc(oyl-L-Ala-D-gamma-Glu-L-Lys-D-Ala-D-Ala)-diphospho-undecaprenol + UDP-N-acetyl-alpha-D-glucosamine <=> Undecaprenyl-diphospho-N-acetylmuramoyl-(N-acetylglucosamine)-L-alanyl-gamma-D-glutamyl-L-lysyl-D-alanyl-D-alanine + UDP (R05662, EC 2.4.1.227). Catalysed by UDP-N-acetylglucosamine--N-acetylmuramyl-(pentapeptide) pyrophosphoryl-undecaprenol N-acetylglucosamine transferase: murG (NBC122_00981).
- UDP-N-acetylmuramoyl-L-alanyl-D-glutamate => UDP-N-acetylmuramoyl-L-alanyl-gamma-D-glutamyl-meso-2,6-diaminopimelate. ATP + UDP-N-acetylmuramoyl-L-alanyl-D-glutamate + meso-2,6-Diaminoheptanedioate <=> ADP + Orthophosphate + UDP-N-acetylmuramoyl-L-alanyl-gamma-D-glutamyl-meso-2,6-diaminopimelate (R02788, EC 6.3.2.13). Catalysed by UDP-N-acetylmuramoyl-L-alanyl-D-glutamate--2,6-diaminopimelate ligase: murE (NBC122_00985).
- UDP-N-acetylmuramoyl-L-alanyl-gamma-D-glutamyl-meso-2,6-diaminopimelate + D-Alanyl-D-alanine => UDP-N-acetylmuramoyl-L-alanyl-D-glutamyl-6-carboxy-L-lysyl-D-alanyl-D-alanine. ATP + UDP-N-acetylmuramoyl-L-alanyl-gamma-D-glutamyl-meso-2,6-diaminopimelate + D-Alanyl-D-alanine <=> ADP + Orthophosphate + UDP-N-acetylmuramoyl-L-alanyl-D-glutamyl-6-carboxy-L-lysyl-D-alanyl-D-alanine (R04617, EC 6.3.2.10). Catalysed by Alr-MurF fusion protein: alr1; UDP-N-acetylmuramoyl-tripeptide--D-alanyl-D-alanine ligase: murF.
- UDP-N-acetylmuramoyl-L-alanyl-D-glutamyl-6-carboxy-L-lysyl-D-alanyl-D-alanine + di-trans,poly-cis-Undecaprenyl phosphate => Undecaprenyl-diphospho-N-acetylmuramoyl-L-alanyl-D-glutamyl-meso-2,6-diaminopimeloyl-D-alanyl-D-alanine. UDP-N-acetylmuramoyl-L-alanyl-D-glutamyl-6-carboxy-L-lysyl-D-alanyl-D-alanine + di-trans,poly-cis-Undecaprenyl phosphate <=> UMP + Undecaprenyl-diphospho-N-acetylmuramoyl-L-alanyl-D-glutamyl-meso-2,6-diaminopimeloyl-D-alanyl-D-alanine (R05630, EC 2.7.8.13). Catalysed by phospho-N-acetylmuramoyl-pentapeptide-transferase: mraY.
- Undecaprenyl-diphospho-N-acetylmuramoyl-L-alanyl-D-glutamyl-meso-2,6-diaminopimeloyl-D-alanyl-D-alanine => Undecaprenyl-diphospho-N-acetylmuramoyl-(N-acetylglucosamine)-L-alanyl-D-glutamyl-meso-2,6-diaminopimeloyl-D-alanyl-D-alanine. Undecaprenyl-diphospho-N-acetylmuramoyl-L-alanyl-D-glutamyl-meso-2,6-diaminopimeloyl-D-alanyl-D-alanine + UDP-N-acetyl-alpha-D-glucosamine <=> Undecaprenyl-diphospho-N-acetylmuramoyl-(N-acetylglucosamine)-L-alanyl-D-glutamyl-meso-2,6-diaminopimeloyl-D-alanyl-D-alanine + UDP (R05032, EC 2.4.1.227). Catalysed by UDP-N-acetylglucosamine--N-acetylmuramyl-(pentapeptide) pyrophosphoryl-undecaprenol N-acetylglucosamine transferase: murG.
- UDP-N-acetyl-3-(1-carboxyvinyl)-D-glucosamine => UDP-N-acetylmuramate. UDP-N-acetylmuramate + NADP+ <=> UDP-N-acetyl-3-(1-carboxyvinyl)-D-glucosamine + NADPH + H+ (R03192, EC 1.3.1.98). Catalysed by UDP-N-acetylmuramate dehydrogenase: murB.
- D-Alanine <=> D-Alanyl-D-alanine. ATP + 2 D-Alanine <=> ADP + Orthophosphate + D-Alanyl-D-alanine (R01150, EC 6.3.2.4). Catalysed by D-alanine-D-alanine ligase: ddl (NBC122_01311).
- trans,trans-Farnesyl diphosphate => di-trans,poly-cis-Undecaprenyl diphosphate. trans,trans-Farnesyl diphosphate + 8 Isopentenyl diphosphate <=> di-trans,poly-cis-Undecaprenyl diphosphate + 8 Diphosphate (R06447, EC 2.5.1.31). Catalysed by undecaprenyl diphosphate synthase: uppS (NBC122_00687).
- di-trans,poly-cis-Undecaprenyl diphosphate => di-trans,poly-cis-Undecaprenyl phosphate. di-trans,poly-cis-Undecaprenyl diphosphate + H2O <=> di-trans,poly-cis-Undecaprenyl phosphate + Orthophosphate (R05627, EC 3.6.1.27). Catalysed by undecaprenyl-diphosphatase: uppP (NBC122_02190); undecaprenyl-diphosphatase: NBC122_00054.

Other genes on the map
- penA (NBC122_00986): putative peptidoglycan D,D-transpeptidase PenA [K03587; EC 3.4.16.4]
- rodA (NBC122_00982): Peptidoglycan glycosyltransferase RodA [K03588; EC 2.4.99.28]
- mtgA (NBC122_02261): Biosynthetic peptidoglycan transglycosylase [K03814; EC 2.4.99.28]
- mrcA (NBC122_00820): Penicillin-binding protein 1A [K05366; EC 2.4.99.28, 3.4.16.4]
- mrdA (NBC122_00836): Peptidoglycan D,D-transpeptidase MrdA [K05515; EC 3.4.16.4]
- mrdB (NBC122_00835): Peptidoglycan glycosyltransferase MrdB [K05837; EC 2.4.99.28]
- dacC (NBC122_02052): D-alanyl-D-alanine carboxypeptidase DacC [K07259; EC 3.4.16.4, 3.4.21.-]
- dac (NBC122_02664): D-alanyl-D-alanine carboxypeptidase [K07259; EC 3.4.16.4, 3.4.21.-]

Name of this pathway: Peptidoglycan biosynthesis - Chryseobacterium salivictor
KEGG pathway csal00550
Class: Metabolism > Glycan biosynthesis and metabolism
